Organism: Triticum dicoccoides
Source: MapMan bin assignment (PLAZA 5.0)

Genes assigned to this bin (4):
TRIDC1BG055230 LOC119269166 TRIDC3BG051530 TRIDC1AG048540

MapMan bin: RNA processing > RNA modification > pseudouridylation > tRNA pseudouridine synthase (TruD)
Identifier: 16.5.3.3
Parent bin: RNA processing > RNA modification > pseudouridylation
